Pathway: Nicotinate and nicotinamide metabolism - Chryseobacterium taihuense
KEGG pathway ctai00760
Organism: Chryseobacterium taihuense (Prokaryotes > Bacteria > Bacteroidota > Chryseobacterium)
Genes are placed on KEGG's reference pathway by orthology. The organism may not use every step.
Only part of this genome's gene assignments is listed here.
Class: Metabolism > Metabolism of cofactors and vitamins

NAD biosynthesis, aspartate => quinolinate => NAD (module M00115, complete in this genome):
1) L-Aspartate => Iminoaspartate. L-Aspartate + Oxygen <=> Iminoaspartate + Hydrogen peroxide (R00481, EC 1.4.3.16). Catalysed by L-aspartate oxidase: nadB (NCTC12078_02613).
2) Iminoaspartate => Quinolinate. Quinolinate + 2 H2O + Orthophosphate <=> Iminoaspartate + Glycerone phosphate (R04292, EC 2.5.1.72). Catalysed by quinolinate synthase: nadA (NCTC12078_03319).
3) Quinolinate => Nicotinate D-ribonucleotide. Nicotinate D-ribonucleotide + Diphosphate + CO2 <=> Quinolinate + 5-Phospho-alpha-D-ribose 1-diphosphate (R03348, EC 2.4.2.19). Catalysed by nicotinate-nucleotide pyrophosphorylase (carboxylating): nadC (NCTC12078_02612).
4) Nicotinate D-ribonucleotide <=> Deamino-NAD+. ATP + Nicotinate D-ribonucleotide <=> Diphosphate + Deamino-NAD+ (R03005, EC 2.7.7.18). Catalysed by nicotinate-nucleotide adenylyltransferase: nadD (NCTC12078_01645).
5) Deamino-NAD+ => NAD+. ATP + Deamino-NAD+ + Ammonia <=> AMP + Diphosphate + NAD+ (R00189, EC 6.3.1.5). Catalysed by NAD+ synthase: nadE (NCTC12078_00227).

Further reactions:
Succinate semialdehyde => Succinate. Succinate semialdehyde + NAD+ + H2O <=> Succinate + NADH + H+ (R00713, EC 1.2.1.16). Catalysed by succinate-semialdehyde dehydrogenase / glutarate-semialdehyde dehydrogenase: sad (NCTC12078_02860).
Succinate semialdehyde => Succinate. Succinate semialdehyde + NADP+ + H2O <=> Succinate + NADPH + H+ (R00714, EC 1.2.1.16, 1.2.1.79). Catalysed by succinate-semialdehyde dehydrogenase / glutarate-semialdehyde dehydrogenase: sad.
Nicotinate D-ribonucleotide <=> Nicotinate. Nicotinate D-ribonucleotide + Diphosphate + ADP + Orthophosphate <=> Nicotinate + 5-Phospho-alpha-D-ribose 1-diphosphate + ATP + H2O + H+ (R01724, EC 6.3.4.21). Catalysed by nicotinate phosphoribosyltransferase: pncB2 (NCTC12078_01808).
Nicotinate D-ribonucleotide => Nicotinate D-ribonucleoside. Nicotinate D-ribonucleotide + H2O <=> Nicotinate D-ribonucleoside + Orthophosphate (R03346, EC 3.1.3.5). Catalysed by 5'-nucleotidase: yfkN (NCTC12078_03204); 5'/3'-nucleotidase: surE (NCTC12078_02284).
Nicotinate D-ribonucleoside <=> Nicotinate. Nicotinate D-ribonucleoside + Orthophosphate <=> Nicotinate + alpha-D-Ribose 1-phosphate + H+ (R02295, EC 2.4.2.1). Catalysed by purine-nucleoside phosphorylase: deoD (NCTC12078_01451).
Nicotinamide => Nicotinate. Nicotinamide + H2O <=> Nicotinate + Ammonia (R01268, EC 3.5.1.19). Catalysed by nicotinamidase/pyrazinamidase: NCTC12078_00556.
Nicotinamide D-ribonucleotide <=> NAD+. ATP + Nicotinamide D-ribonucleotide <=> Diphosphate + NAD+ (R00137, EC 2.7.7.18). Catalysed by nicotinate-nucleotide adenylyltransferase: nadD.
NAD+ => NADP+. ATP + NAD+ <=> ADP + NADP+ (R00104, EC 2.7.1.23). Catalysed by NAD+ kinase: ppnK (NCTC12078_02324).
NAD+ => Nicotinamide. NAD+ + Histone N6-acetyl-L-lysine + H2O <=> Nicotinamide + Histone-L-lysine + O-Acetyl-ADP-ribose + H+ (R10633, EC 2.3.1.286). Catalysed by NAD-dependent protein deacetylase/lipoamidase: cobB (NCTC12078_02153).
NAD+ => Nicotinamide. NAD+ + Protein N6-acetyl-L-lysine + H2O <=> Nicotinamide + Protein lysine + O-Acetyl-ADP-ribose + H+ (R10634, EC 2.3.1.286). Catalysed by NAD-dependent protein deacetylase/lipoamidase: cobB.
Nicotinamide D-ribonucleotide => Nicotinate D-ribonucleotide. Nicotinamide D-ribonucleotide + H2O <=> Nicotinate D-ribonucleotide + Ammonia (R02322, EC 3.5.1.42). Catalysed by nicotinamide-nucleotide amidase: NCTC12078_00565.
Nicotinamide D-ribonucleotide => Nicotinamide-beta-riboside. Nicotinamide D-ribonucleotide + H2O <=> Nicotinamide-beta-riboside + Orthophosphate (R02323, EC 3.1.3.5). Catalysed by 5'-nucleotidase: yfkN; 5'/3'-nucleotidase: surE.
Nicotinamide-beta-riboside <=> Nicotinamide. Nicotinamide-beta-riboside + Orthophosphate <=> Nicotinamide + alpha-D-Ribose 1-phosphate (R02294, EC 2.4.2.1). Catalysed by purine-nucleoside phosphorylase: deoD.

Modules complete in this genome:
NAD biosynthesis, aspartate => quinolinate => NAD (M00115)
